# beta-Lactam resistance - Bradyrhizobium canariense
KEGG pathway bcan01501
Organism: Bradyrhizobium canariense (Prokaryotes > Bacteria > Alphaproteobacteria > Bradyrhizobium)
The steps and any description are KEGG's general ones. This genome's genes are matched to them by orthology.
Class: Human Diseases > Drug resistance: antimicrobial

## Interactions and regulation (reference wiring, genes placed by orthology)
  Key: -> activation, -| inhibition, => induced expression, =| repressed expression, --- binding, -+- dissociation, ..> indirect effect, -/- lost interaction, ... state change.
  BcanWSM471_23410 [ampC] -| beta-Lactam antibiotics
  beta-Lactam antibiotics -| BcanWSM471_14805 [mrcA]/BcanWSM471_18880 [mrcA]/BcanWSM471_36280 [mrcA]; BcanWSM471_29075 [ftsI]; the complex of BcanWSM471_02475 [acrB] group (BcanWSM471_02475 [acrB], BcanWSM471_06380 [acrB], BcanWSM471_13965 [acrB], BcanWSM471_25605 [acrB], BcanWSM471_29655 [acrB]) + BcanWSM471_06375 [acrA]/BcanWSM471_13970 [acrA]/BcanWSM471_25610 [acrA] + BcanWSM471_14445 [tolC]/BcanWSM471_20110 [tolC]/BcanWSM471_20010 [oprM]
  beta-Lactam antibiotics -> BcanWSM471_03475 [ampG] (indirect effect)
  BcanWSM471_03475 [ampG] -> nagZ/BcanWSM471_33475 [nagZ] (indirect effect)
  blaOXA -| beta-Lactam antibiotics
  bla -| beta-Lactam antibiotics
  bla/BcanWSM471_00145 [bla2] -| beta-Lactam antibiotics

## Genes
  BcanWSM471_03475: MFS transporter [K08218]
  nagZ (BcanWSM471_21275): beta-N-acetylhexosaminidase [K01207; EC 3.2.1.52]
  BcanWSM471_33475: glycoside hydrolase family 3 protein [K01207; EC 3.2.1.52]
  BcanWSM471_23410: serine hydrolase [K01467; EC 3.5.2.6]
  bla (BcanWSM471_36125): class A beta-lactamase [K17836; EC 3.5.2.6]
  BcanWSM471_06375: efflux RND transporter periplasmic adaptor subunit [K03585]
  BcanWSM471_13970: efflux RND transporter periplasmic adaptor subunit [K03585]
  BcanWSM471_25610: efflux RND transporter periplasmic adaptor subunit [K03585]
  BcanWSM471_02475: efflux RND transporter permease subunit [K18138]
  BcanWSM471_06380: multidrug efflux RND transporter permease subunit [K18138]
  BcanWSM471_13965: efflux RND transporter permease subunit [K18138]
  BcanWSM471_25605: efflux RND transporter permease subunit [K18138]
  BcanWSM471_29655: multidrug efflux RND transporter permease subunit [K18138]
  BcanWSM471_20010: efflux transporter outer membrane subunit [K18139]
  BcanWSM471_14445: TolC family outer membrane protein [K12340]
  BcanWSM471_20110: TolC family outer membrane protein [K12340]
  BcanWSM471_14805: PBP1A family penicillin-binding protein [K05366; EC 2.4.99.28, 3.4.16.4]
  BcanWSM471_18880: penicillin-binding protein 1A [K05366; EC 2.4.99.28, 3.4.16.4]
  BcanWSM471_36280: penicillin-binding protein 1A [K05366; EC 2.4.99.28, 3.4.16.4]
  BcanWSM471_29075: penicillin-binding protein 2 [K03587; EC 3.4.16.4]
  BcanWSM471_00145: MBL fold metallo-hydrolase [K17837; EC 3.5.2.6]
  bla (BcanWSM471_14740): subclass B3 metallo-beta-lactamase [K17837; EC 3.5.2.6]
  blaOXA (BcanWSM471_23715): class D beta-lactamase [K17838; EC 3.5.2.6]
